Organism: Setaria italica
Source: MapMan bin assignment (PLAZA 5.0)

Transporter (1):
Seita.4G231500

MapMan bin: Phytohormone action > abscisic acid > transport
Identifier: 11.1.4
Parent bin: Phytohormone action > abscisic acid
Child terms with annotated genes: Phytohormone action > abscisic acid > transport > abscisic acid transporter (AIT) (1)
